XMP biosynthesis via de novo pathway in Mycobacterium uberis

Class: Purine metabolism. Proteins placed by automatic annotation (unreviewed entries).

Sub-pathway: XMP from IMP
Step 1 of 1: IMP dehydrogenase (EC 1.1.1.205). Genes: guaB (MUBE_09100, A0A3E1HGB5)
  IMP + NAD(+) + H2O = XMP + NADH + H(+) [RHEA:11708]
